Amino Acid Metabolism in Pedobacter ruber DSM 24536
Subsystem of EMBL GEMs Pedobacter ruber DSM 24536, a genome-scale metabolic model of Pedobacter ruber DSM 24536. It holds 3 reactions and 2 genes.
The model file names no subsystems; reactions are grouped by the subsystem or pathway that their identifiers have in BiGG, VMH, KEGG or MetaCyc, so a group may be only a fragment of its pathway.

1. L-alanine dehydrogenase (ALAD_L), EC 1.4.1.1
   L-Alanine + H2O + NAD+ => H+ + NADH + Ammonium + Pyruvate  (cytosol)
   Genes: WP_090703470.1

2. Ornithine transacetylase (ORNTAC), EC 2.3.1.35
   N2-Acetyl-L-ornithine + L-Glutamate <=> N-Acetyl-L-glutamate + Ornithine  (cytosol)
   Genes: WP_090702442.1

3. Phosphoserine:homoserine phosphotransferase (STPT1)
   L-Homoserine + O-Phospho-L-serine => O-Phospho-L-homoserine + L-Serine  (cytosol)